major CHO metabolism > synthesis
Physcomitrium patens, MapMan bin assignment (MapMan 3, cosmoss V1.6)

Identifier: 2.1
Parent bin: major CHO metabolism
Child terms with annotated genes: major CHO metabolism > synthesis > sucrose (13); major CHO metabolism > synthesis > starch (73)

major CHO metabolism > synthesis > sucrose (13):
Pp1s292_3V6.1, Pp1s58_240V6.1, Pp1s1_300V6.2, Pp1s66_227V6.1, Pp1s162_86V6.4, Pp1s162_86V6.1, Pp1s162_86V6.5, Pp1s150_86V6.1, Pp1s162_86V6.2, Pp1s1_300V6.1, Pp1s162_86V6.3, Pp1s131_107V6.1, Pp1s385_43V6.1

major CHO metabolism > synthesis > starch (73):
Pp1s107_27V6.1, Pp1s12_341V6.1, Pp1s142_79V6.1, Pp1s15_181V6.1, Pp1s15_181V6.2, Pp1s175_26V6.1, Pp1s18_93V6.1, Pp1s1_272V6.1, Pp1s1_272V6.2, Pp1s200_23V6.1, Pp1s215_95V6.1, Pp1s21_381V6.1, Pp1s22_124V6.1, Pp1s234_74V6.1, Pp1s237_47V6.1, Pp1s239_45V6.1, Pp1s242_64V6.1, Pp1s243_12V6.1, Pp1s254_62V6.1, Pp1s25_63V6.1, Pp1s269_10V6.1, Pp1s269_10V6.2, Pp1s269_11V6.1, Pp1s269_11V6.2, Pp1s269_11V6.3,
Pp1s269_11V6.4, Pp1s269_11V6.5, Pp1s269_11V6.6, Pp1s269_11V6.7, Pp1s269_11V6.8, Pp1s27_365V6.1, Pp1s27_45V6.1, Pp1s2_195V6.1, Pp1s2_204V6.1, Pp1s2_337V6.1, Pp1s2_392V6.1, Pp1s33_144V6.1, Pp1s346_26V6.1, Pp1s347_12V6.1, Pp1s34_269V6.1, Pp1s36_158V6.1, Pp1s36_158V6.2, Pp1s36_254V6.1, Pp1s36_254V6.2, Pp1s389_5V6.1, Pp1s38_153V6.1, Pp1s397_21V6.1, Pp1s404_28V6.1, Pp1s404_31V6.1, Pp1s434_14V6.1,
Pp1s434_8V6.1, Pp1s434_8V6.2, Pp1s434_8V6.3, Pp1s434_9V6.1, Pp1s434_9V6.2, Pp1s434_9V6.3, Pp1s434_9V6.4, Pp1s434_9V6.5, Pp1s44_311V6.1, Pp1s44_311V6.2, Pp1s54_189V6.1, Pp1s54_189V6.2, Pp1s60_252V6.1, Pp1s62_201V6.2, Pp1s64_78V6.1, Pp1s65_277V6.1, Pp1s69_29V6.1, Pp1s76_105V6.1, Pp1s8_66V6.1, Pp1s8_66V6.2, Pp1s8_66V6.3, Pp1s8_66V6.4, Pp1s98_52V6.1
